Organism: Lactuca sativa
Source: MapMan bin assignment (PLAZA 5.0)

Component (2):
Lsat_1_v5_gn_1_39161, Lsat_1_v5_gn_4_92141

Component (2):
Lsat_1_v5_gn_5_36241 Lsat_1_v5_gn_8_34020

Component (1):
Lsat_1_v5_gn_2_32160

Component (2):
Lsat_1_v5_gn_5_24260 Lsat_1_v5_gn_8_115661

Component (2):
Lsat_1_v5_gn_3_33301, Lsat_1_v5_gn_6_96941

MapMan bin: Protein biosynthesis > translation initiation > Pre-Initiation Complex (PIC) module > eIF2 Met-tRNA binding factor activity > eIF2-GDP recycling complex (eIF2B)
Identifier: 17.4.1.2.3
Parent bin: Protein biosynthesis > translation initiation > Pre-Initiation Complex (PIC) module > eIF2 Met-tRNA binding factor activity
Child terms with annotated genes: Protein biosynthesis > translation initiation > Pre-Initiation Complex (PIC) module > eIF2 Met-tRNA binding factor activity > eIF2-GDP recycling complex (eIF2B) > component eIF2B-alpha (2); Protein biosynthesis > translation initiation > Pre-Initiation Complex (PIC) module > eIF2 Met-tRNA binding factor activity > eIF2-GDP recycling complex (eIF2B) > component eIF2B-beta (2); Protein biosynthesis > translation initiation > Pre-Initiation Complex (PIC) module > eIF2 Met-tRNA binding factor activity > eIF2-GDP recycling complex (eIF2B) > component eIF2B-gamma (1); Protein biosynthesis > translation initiation > Pre-Initiation Complex (PIC) module > eIF2 Met-tRNA binding factor activity > eIF2-GDP recycling complex (eIF2B) > component eIF2B-delta (2); Protein biosynthesis > translation initiation > Pre-Initiation Complex (PIC) module > eIF2 Met-tRNA binding factor activity > eIF2-GDP recycling complex (eIF2B) > component eIF2B-epsilon (2)
